# Pantothenate and CoA biosynthesis - Acidiferrobacter sp. SPIII_3
KEGG pathway acii00770
Organism: Acidiferrobacter sp. SPIII_3 (Prokaryotes > Bacteria > other Gammaproteobacteria > Acidiferrobacter)
The steps and any description are KEGG's general ones. This genome's genes are matched to them by orthology.
Class: Metabolism > Metabolism of cofactors and vitamins

Coenzyme A biosynthesis, pantothenate => CoA (module M00120, complete in this genome):
(1) Pantothenate => D-4'-Phosphopantothenate. ATP + Pantothenate <=> ADP + D-4'-Phosphopantothenate (R03018, EC 2.7.1.33). Catalysed by type III pantothenate kinase: C4901_14250.
(2) D-4'-Phosphopantothenate => (R)-4'-Phosphopantothenoyl-L-cysteine. CTP + D-4'-Phosphopantothenate + L-Cysteine <=> CMP + Diphosphate + (R)-4'-Phosphopantothenoyl-L-cysteine (R04231, EC 6.3.2.5). Catalysed by phosphopantothenoylcysteine decarboxylase / phosphopantothenate---cysteine ligase: coaBC (C4901_04015).
(3) (R)-4'-Phosphopantothenoyl-L-cysteine => Pantetheine 4'-phosphate. (R)-4'-Phosphopantothenoyl-L-cysteine <=> Pantetheine 4'-phosphate + CO2 (R03269, EC 4.1.1.36). Catalysed by phosphopantothenoylcysteine decarboxylase / phosphopantothenate---cysteine ligase: coaBC.
(4) Pantetheine 4'-phosphate <=> Dephospho-CoA. ATP + Pantetheine 4'-phosphate <=> Diphosphate + Dephospho-CoA (R03035, EC 2.7.7.3). Catalysed by pantetheine-phosphate adenylyltransferase: C4901_01910.
(5) Dephospho-CoA => CoA. ATP + Dephospho-CoA <=> ADP + CoA (R00130, EC 2.7.1.24). Catalysed by dephospho-CoA kinase: C4901_03585.

Pantothenate biosynthesis, valine/L-aspartate => pantothenate (module M00119, partly present):
(1) L-Valine <=> 3-Methyl-2-oxobutanoic acid. L-Valine + 2-Oxoglutarate <=> 3-Methyl-2-oxobutanoic acid + L-Glutamate (R01214, EC 2.6.1.42). Catalysed by branched-chain amino acid aminotransferase: C4901_00405.
(2) 3-Methyl-2-oxobutanoic acid => 2-Dehydropantoate. 5,10-Methylenetetrahydrofolate + 3-Methyl-2-oxobutanoic acid + H2O <=> Tetrahydrofolate + 2-Dehydropantoate (R01226, EC 2.1.2.11). Catalysed by 3-methyl-2-oxobutanoate hydroxymethyltransferase: panB (C4901_11725).
(3) 2-Dehydropantoate <=> (R)-Pantoate. Reaction R02472. No gene is listed for this step.
(4) New starting compound: L-Aspartate => beta-Alanine. L-Aspartate <=> beta-Alanine + CO2 (R00489, EC 4.1.1.11). Catalysed by aspartate 1-decarboxylase: C4901_11715.
(5) (R)-Pantoate + beta-Alanine => Pantothenate. ATP + (R)-Pantoate + beta-Alanine <=> AMP + Diphosphate + Pantothenate (R02473, EC 6.3.2.1). Catalysed by pantoate--beta-alanine ligase: C4901_11720.

Further reactions:
* CoA + Apo-[acyl-carrier protein] => Acyl-carrier protein + Adenosine 3',5'-bisphosphate. CoA + Apo-[acyl-carrier protein] <=> Adenosine 3',5'-bisphosphate + Acyl-carrier protein (R01625, EC 2.7.8.7). Catalysed by holo-[acyl-carrier protein] synthase: acpS (C4901_07135).
* Pyruvate => (S)-2-Acetolactate. (S)-2-Acetolactate + CO2 <=> 2 Pyruvate (R00226, EC 2.2.1.6). Catalysed by acetolactate synthase I/II/III large subunit: ilvB (C4901_12415), ilvB (C4901_12725), C4901_16855; acetolactate synthase I/III small subunit: C4901_03580, C4901_12720.
* (S)-2-Acetolactate => (R)-2,3-Dihydroxy-3-methylbutanoate. (R)-2,3-Dihydroxy-3-methylbutanoate + NADP+ <=> (S)-2-Acetolactate + NADPH + H+ (R04439, EC 1.1.1.86). Catalysed by ketol-acid reductoisomerase: C4901_12715.
* (R)-2,3-Dihydroxy-3-methylbutanoate => 3-Methyl-2-oxobutanoic acid. (R)-2,3-Dihydroxy-3-methylbutanoate <=> 3-Methyl-2-oxobutanoic acid + H2O (R04441, EC 4.2.1.9). Catalysed by dihydroxy-acid dehydratase: ilvD (C4901_08210), ilvD (C4901_14955).
* Pantetheine => Pantetheine 4'-phosphate. ATP + Pantetheine <=> ADP + Pantetheine 4'-phosphate (R02971, EC 2.7.1.33). Catalysed by type III pantothenate kinase: C4901_14250.
* N-((R)-Pantothenoyl)-L-cysteine => (R)-4'-Phosphopantothenoyl-L-cysteine. ATP + N-((R)-Pantothenoyl)-L-cysteine <=> ADP + (R)-4'-Phosphopantothenoyl-L-cysteine (R04391, EC 2.7.1.33). Catalysed by type III pantothenate kinase: C4901_14250.

Modules complete in this genome:
* Valine/isoleucine biosynthesis, pyruvate => valine / 2-oxobutanoate => isoleucine (M00019)
* Coenzyme A biosynthesis, pantothenate => CoA (M00120)
